Organism: Solanum tuberosum
Source: MapMan bin assignment (PLAZA 5.0)

Genes assigned to this bin (1):
- LOC102588438 (quinolinate synthase, chloroplastic)

MapMan bin: Coenzyme metabolism > NAD/NADP biosynthesis > de-novo pathway > quinolinate synthase
Identifier: 7.9.1.2
Parent bin: Coenzyme metabolism > NAD/NADP biosynthesis > de-novo pathway
